AGORA2 Bacillus subtilis ERR2221132: Histidine metabolism
Organism: Bacillus subtilis ERR2221132
16 reactions and 20 genes.

reaction | equation | compartment | EC | gene rule | PMID
ATP phosphoribosyltransferase | ATP + 5-Phospho-alpha-D-ribose 1-diphosphate -> Diphosphate + 1-(5-Phosphoribosyl)-ATP | cytosol | 2.4.2.17 | ERR2221132.contigs.RAST.CDS.3754 or (ERR2221132.contigs.RAST.CDS.3753 and unknown gene) | -
phosphoribosyl-ATP pyrophosphatase | H2O + 1-(5-Phosphoribosyl)-ATP -> H+ + Diphosphate + 1-(5-Phosphoribosyl)-AMP | cytosol | 3.6.1.31 | ERR2221132.contigs.RAST.CDS.3760 and ERR2221132.contigs.RAST.CDS.3760 | -
phosphoribosyl-AMP cyclohydrolase | H2O + 1-(5-Phosphoribosyl)-AMP -> 1-(5-Phosphoribosyl)-5-[(5-phosphoribosylamino)methylideneamino]imidazole-4-carboxamide | cytosol | 3.5.4.19 | ERR2221132.contigs.RAST.CDS.3760 and ERR2221132.contigs.RAST.CDS.3760 | -
1-(5-phosphoribosyl)-5-[(5-phosphoribosylamino)methylideneamino)imidazole-4-carboxamide isomerase | 1-(5-Phosphoribosyl)-5-[(5-phosphoribosylamino)methylideneamino]imidazole-4-carboxamide <-> 5-[(5-phospho-1-deoxyribulos-1-ylamino)methylideneamino]-1-(5-phosphoribosyl)imidazole-4-carboxamide | cytosol | 5.3.1.16 | ERR2221132.contigs.RAST.CDS.3758 | -
Imidazole-glycerol-3-phosphate synthase | L-glutamine + 5-[(5-phospho-1-deoxyribulos-1-ylamino)methylideneamino]-1-(5-phosphoribosyl)imidazole-4-carboxamide -> 5-Amino-1-(5-Phospho-D-ribosyl)imidazole-4-carboxamide + D-erythro-1-(Imidazol-4-yl)glycerol 3-phosphate + L-glutamate + H+ | cytosol | 2.4.2.- | ERR2221132.contigs.RAST.CDS.3759 and ERR2221132.contigs.RAST.CDS.3757 | -
imidazoleglycerol-phosphate dehydratase | D-erythro-1-(Imidazol-4-yl)glycerol 3-phosphate -> H2O + 3-(Imidazol-4-yl)-2-oxopropyl phosphate | cytosol | 4.2.1.19 | ERR2221132.contigs.RAST.CDS.3756 | -
Histidinol-phosphate aminotransferase (EC 2.6.1.9) | 2-Oxoglutarate + L-Histidinol phosphate <-> L-glutamate + 3-(Imidazol-4-yl)-2-oxopropyl phosphate | cytosol | 2.6.1.9 | ERR2221132.contigs.RAST.CDS.2888 and ERR2221132.contigs.RAST.CDS.2888 | -
histidinol-phosphatase | H2O + L-Histidinol phosphate -> L-Histidinol + phosphate | cytosol | 3.1.3.15 | ERR2221132.contigs.RAST.CDS.3593 | -
L-histidinol:NAD+ oxidoreductase | L-Histidinol + NAD+ <-> H+ + L-Histidinal + NADH | cytosol | - | ERR2221132.contigs.RAST.CDS.3755 | -
L-histidinal:NAD+ oxidoreductase | H2O + L-Histidinal + NAD+ -> 2 H+ + L-histidine + NADH | cytosol | - | ERR2221132.contigs.RAST.CDS.3755 | -
Histidase | L-histidine -> Ammonium + Urocanate | cytosol | 4.3.1.3 | ERR2221132.contigs.RAST.CDS.2306 | -
Urocanase | H2O + Urocanate -> 4-Imidazolone-5-propanoate | cytosol | 4.2.1.49 | ERR2221132.contigs.RAST.CDS.2305 | -
Imidazolonepropionase | 4-Imidazolone-5-propanoate + H2O -> N-Formimidoyl-L-glutamate + H+ | cytosol | 3.5.2.7 | ERR2221132.contigs.RAST.CDS.2304 | -
formimidoylglutamase | N-Formimidoyl-L-glutamate + H2O + H+ -> Formamide + L-glutamate | cytosol | 3.5.3.8 | ERR2221132.contigs.RAST.CDS.2303 | -
Imidazole Acetaldeyde Dehydrogenase | H2O + imidazole-4-acetaldehyde + NAD+ -> 2 H+ + imidazol-4-ylacetate + NADH | cytosol | 1.2.1.3 | ERR2221132.contigs.RAST.CDS.2252 or ERR2221132.contigs.RAST.CDS.2729 or ERR2221132.contigs.RAST.CDS.2366 or ERR2221132.contigs.RAST.CDS.2468 or ERR2221132.contigs.RAST.CDS.1358 | -
iad[c] amidohydrolase | H2O + Indole-3-acetamide -> indole-3-acetate + Ammonium | cytosol | 3.5.1.4 | ERR2221132.contigs.RAST.CDS.1704 | -

Genes: ERR2221132.contigs.RAST.CDS.3754, ERR2221132.contigs.RAST.CDS.3753, ERR2221132.contigs.RAST.CDS.2303, ERR2221132.contigs.RAST.CDS.2306, ERR2221132.contigs.RAST.CDS.3755, ERR2221132.contigs.RAST.CDS.3593, ERR2221132.contigs.RAST.CDS.2888, ERR2221132.contigs.RAST.CDS.3759, ERR2221132.contigs.RAST.CDS.3757, ERR2221132.contigs.RAST.CDS.3756, ERR2221132.contigs.RAST.CDS.2252, ERR2221132.contigs.RAST.CDS.2729, ERR2221132.contigs.RAST.CDS.2366, ERR2221132.contigs.RAST.CDS.2468, ERR2221132.contigs.RAST.CDS.1358, ERR2221132.contigs.RAST.CDS.1704, ERR2221132.contigs.RAST.CDS.2304, ERR2221132.contigs.RAST.CDS.3760, ERR2221132.contigs.RAST.CDS.3758, ERR2221132.contigs.RAST.CDS.2305